IMP biosynthesis via de novo pathway in Pyrobaculum neutrophilum V24Sta

Class: Purine metabolism. Proteins placed by automatic annotation (unreviewed entries).

Sub-pathway: 5-amino-1-(5-phospho-D-ribosyl)imidazole from N(2)-formyl-N(1)-(5-phospho-D-ribosyl)glycinamide
Step 1 of 2: phosphoribosylformylglycinamidine synthase (EC 6.3.5.3); glutaminase (EC 3.5.1.2). Genes: purQ (Tneu_1905, B1YBL8)
  N(2)-formyl-N(1)-(5-phospho-beta-D-ribosyl)glycinamide + L-glutamine + ATP + H2O = 2-formamido-N(1)-(5-O-phospho-beta-D-ribosyl)acetamidine + L-glutamate + ADP + phosphate + H(+) [RHEA:17129]
  L-glutamine + H2O = L-glutamate + NH4(+) [RHEA:15889]

Sub-pathway: 5-amino-1-(5-phospho-D-ribosyl)imidazole-4-carboxylate from 5-amino-1-(5-phospho-D-ribosyl)imidazole (N5-CAIR route)
Step 1 of 2: 5-(carboxyamino)imidazole ribonucleotide synthase (EC 6.3.4.18). Genes: purK (Tneu_1914, B1YBM7)
  5-amino-1-(5-phospho-beta-D-ribosyl)imidazole + hydrogencarbonate + ATP = 5-carboxyamino-1-(5-phospho-D-ribosyl)imidazole + ADP + phosphate + 2 H(+) [RHEA:19317]
Step 2 of 2: 5-(carboxyamino)imidazole ribonucleotide mutase (EC 5.4.99.18). Genes: purE (Tneu_1913, B1YBM6)
  5-carboxyamino-1-(5-phospho-D-ribosyl)imidazole + H(+) = 5-amino-1-(5-phospho-D-ribosyl)imidazole-4-carboxylate [RHEA:13193]

Sub-pathway: 5-amino-1-(5-phospho-D-ribosyl)imidazole-4-carboxamide from 5-amino-1-(5-phospho-D-ribosyl)imidazole-4-carboxylate
Step 1 of 2: phosphoribosylaminoimidazolesuccinocarboxamide synthase (EC 6.3.2.6). Genes: purC (Tneu_1908, B1YBM1)
  5-amino-1-(5-phospho-D-ribosyl)imidazole-4-carboxylate + L-aspartate + ATP = (2S)-2-[5-amino-1-(5-phospho-beta-D-ribosyl)imidazole-4-carboxamido]succinate + ADP + phosphate + 2 H(+) [RHEA:22628]
Step 2 of 2: adenylosuccinate lyase (EC 4.3.2.2). Genes: Tneu_0147 (B1YAM5)
  (2S)-2-[5-amino-1-(5-phospho-beta-D-ribosyl)imidazole-4-carboxamido]succinate = 5-amino-1-(5-phospho-beta-D-ribosyl)imidazole-4-carboxamide + fumarate [RHEA:23920]
  N(6)-(1,2-dicarboxyethyl)-AMP = fumarate + AMP [RHEA:16853]

Sub-pathway: N(1)-(5-phospho-D-ribosyl)glycinamide from 5-phospho-alpha-D-ribose 1-diphosphate
Step 1 of 2: amidophosphoribosyltransferase (EC 2.4.2.14). Genes: Tneu_1911 (B1YBM4)
  5-phospho-beta-D-ribosylamine + L-glutamate + diphosphate = 5-phospho-alpha-D-ribose 1-diphosphate + L-glutamine + H2O [RHEA:14905]

Not placed at a step:
Other members. Genes: Tneu_1903 (B1YBL6), Tneu_1907 (B1YBM0)
